Organism: Mycobacterium haemophilum. Proteins placed by automatic annotation (unreviewed entries).

Member: glucose-1-phosphate adenylyltransferase (EC 2.7.7.27). Genes: glgC (ABH38_07180, A0A0I9UK84)
  alpha-D-glucose 1-phosphate + ATP + H(+) = ADP-alpha-D-glucose + diphosphate [RHEA:12120]
Member: maltokinase (EC 2.7.1.175). Genes: ABH38_11685 (A0A0I9U6A8)
  D-maltose + ATP = alpha-maltose 1-phosphate + ADP + H(+) [RHEA:31915]
Member: starch synthase (maltosyl-transferring) (EC 2.4.99.16). Genes: glgE (ABH38_06610, A0A0I9UNH4)
  alpha-maltose 1-phosphate + [(1->4)-alpha-D-glucosyl](n) = [(1->4)-alpha-D-glucosyl](n+2) + phosphate [RHEA:42692]
Other members. Genes: glgB (ABH38_06615, A0A0I9UA00)

Pathway: glycogen biosynthesis (glycan biosynthesis) in Mycobacterium haemophilum.
